# Adat2
Organism: Mus musculus (translated from human by orthology)
Evidence: text mining, prediction, high-throughput screens or automatic expansion of pathway diagrams; not curated as such by hand
Identifier: Q6P6J0
Protein name: tRNA-specific adenosine-34 deaminase catalytic subunit ADAT2

Text-mined or predicted regulation:
E2f4 (Transcription factor E2F4) regulates transcription of Adat2 [HTRIdb, PAZAR, DoRothEA confidence D; PMID 17531812]
Wt1 induces transcription of Adat2 [ExTRI; PMID 18523561]
Transcription factors without a cited paper, each regulates transcription of Adat2: Cebpa [JASPAR, PAZAR, DoRothEA confidence C]; Ctcf, Egr1, Ets1, Foxa1, Gata3, Hnf4a, Stat1, Tal1, Tfap2c, Vdr, Znf263 [PAZAR, DoRothEA confidence D]; Ep300 [ENCODE-distal]